Homologous recombination - Brooklawnia propionicigenes
KEGG pathway broo03440
Organism: Brooklawnia propionicigenes (Prokaryotes > Bacteria > Actinomycetota > Brooklawnia)
Projected from a reference pathway through KEGG orthologs, so not all of it need apply to this organism.
Class: Genetic Information Processing > Replication and repair

[Genes]
- brsh051_14270: single-stranded DNA-binding protein [K03111]
- brsh051_17020: hypothetical protein [K03111]
- brsh051_23930: hypothetical protein [K03111]
- recF (brsh051_13770): DNA replication/repair protein RecF [K03629]
- recO (brsh051_02720): DNA repair protein RecO [K03584]
- recR (brsh051_09420): recombination mediator RecR [K06187]
- recA (brsh051_26230): recombinase RecA [K03553]
- polA (brsh051_04970): DNA polymerase I [K02335; EC 2.7.7.7]
- ruvA (brsh051_28480): Holliday junction branch migration protein RuvA [K03550]
- ruvB (brsh051_28490): Holliday junction branch migration DNA helicase RuvB [K03551; EC 5.6.2.4]
- ruvC (brsh051_28470): crossover junction endodeoxyribonuclease RuvC [K01159; EC 3.1.21.10]
- recG (brsh051_04100): ATP-dependent DNA helicase RecG [K03655; EC 5.6.2.4]
- recB (brsh051_27390): exodeoxyribonuclease V subunit beta [K03582; EC 3.1.11.5]
- recC (brsh051_27400): exodeoxyribonuclease V subunit gamma [K03583; EC 3.1.11.5]
- recD (brsh051_27380): exodeoxyribonuclease V subunit alpha [K03581; EC 3.1.11.5]
- dnaE (brsh051_28360): DNA polymerase III subunit alpha [K02337; EC 2.7.7.7]
- dnaN (brsh051_13780): DNA polymerase III subunit beta [K02338; EC 2.7.7.7]
- brsh051_09440: DNA polymerase III subunits gamma/tau [K02343; EC 2.7.7.7]
- holA (brsh051_25730): DNA polymerase III subunit delta [K02340; EC 2.7.7.7]
- brsh051_08830: DNA polymerase III subunit delta' [K02341; EC 2.7.7.7]
- brsh051_05570: DEDD exonuclease domain-containing protein [K02342; EC 2.7.7.7]
- brsh051_16120: hypothetical protein [K02342; EC 2.7.7.7]
- brsh051_28870: primosomal protein N' [K04066; EC 5.6.2.4]
